UDP-α-D-glucuronate biosynthesis (from myo-inositol)

Organism: Anacardium occidentale
Source: CashewCyc enzyme list, placed on PMN pathways by enzyme name (computationally predicted pathway/genome database)

Identifier: PWY-4841
Synonyms: UDP-D-GlcA biosynthesis; UDP-D-glucuronic acid biosynthesis; inositol oxidation pathway
Pathway class: Cyclitol Degradation; UDP-sugar Biosynthesis
Linked pathways: UDP-α-D-glucuronate -> UDP-α-D-galacturonate biosynthesis I (from UDP-D-glucuronate) -> UDP-α-D-xylose biosynthesis
Evidence in the reference record: experimental
References: PMID 14976233, 15660207, 11554483, 5570433

Summary (from the reference record of this pathway):
General Background In plants, a large amount of the cell-wall biomass is derived from the precursor UDP-glucuronate (UDP-GlcA) through the complex interconversion of nucleotide sugars (for review see [PMID 15134748]). UDP-GlcA is converted to a number of other sugars including UDP-galacturonate, UDP-xylose and UDP-arabinose. UDP-GlcA is synthesized in plants via two independent routes. The more predominant route involves the direct oxidation of UDP-glucose by UDP-glucose dehydrogenase (see UDP-α-D-glucose + H2O + 2 NAD+ => UDP-α-D-glucuronate + 2 NADH + 3 H+). A second pathway (this pathway) however has been described in plants and relies on the oxygenation of myo-inositol. Free myo-inositol is synthesized from glucose-6-phosphate, phytate or acquired from exogenous sources. Key Notes on the Enzymes: Within the inositol oxygenase pathway, myo-inositol is converted into free GlcA by myo-inositol oxygenase (MIOX, EC 1.13.99.1). This enzyme is a key committing step in the pathway as it catalyzes the thermodynamically irreversible oxygenative cleavage of myo-inositol to GlcA. The second step of the pathway involves the conversion of GlcA into GlcA 1-phosphate. This reaction is catalyzed by a glucuronokinase in the presence of ATP and Mg2+. This catalytic activity has been reported in several plants (for example, Zea mays, Nicotiana tabacum, and Glycine max ). It was first characterized in more detail only in Phaseolus aureus and Lilium longifolium [PMID 192151, 13661996], but work on the latter enzyme eventually allowed for the identification of a full-length functional glucuronokinase in Arabidopsis thaliana [PMID 19951951]. The last step of the pathway is catalyzed by enzymes with UDP-glucuronate pyrophosphate activity. One enzyme partially purified from barley seedlings was shown to catalyze the conversion of GlcA 1-phosphate into UDP-GlcA [PMID 5570433]. The study of this enzyme suggested that the production of UDP-GlcA from myo-inositol might be the predominant route in young barley seedlings. A second enzyme isolated from pea sprouts was also shown to catalyze this reaction. Interestingly, this enzyme was able to convert a wide range of monosaccharides 1-phosphate to their activated UDP-sugar form. This enzyme was postulated to be involved in the formation of UDP-sugars at the end of salvage pathways in higher plants [PMID 15326166].

Reaction steps:
1. dioxygen + myo-inositol => aldehydo-D-glucuronate + H+ + H2O (EC 1.13.99.1; MYO-INOSITOL-OXYGENASE-RXN)
   enzyme: myo-inositol oxygenase, encoded by Anaoc.0626s0021, Anaoc.0004s1100, Anaoc.0019s0529, Anaoc.0001s0970, Anaoc.0001s0982, Anaoc.0013s0706, Anaoc.0004s1112
2. D-glucopyranuronate + ATP => α-D-glucuronate 1-phosphate + ADP + H+ (EC 2.7.1.43; GLUCURONOKINASE-RXN)
   enzyme: glucuronokinase, encoded by Anaoc.0006s0399, Anaoc.1283s0003
3. H+ + α-D-glucuronate 1-phosphate + UTP <=> UDP-α-D-glucuronate + diphosphate (EC 2.7.7.44; 2.7.7.44-RXN)
   enzyme: glucuronate-1-phosphate uridylyltransferase, encoded by Anaoc.0009s1005, Anaoc.0012s0313

Genes (11): Anaoc.0626s0021, Anaoc.0004s1100, Anaoc.0019s0529, Anaoc.0001s0970, Anaoc.0001s0982, Anaoc.0013s0706, Anaoc.0004s1112, Anaoc.0006s0399, Anaoc.1283s0003, Anaoc.0009s1005, Anaoc.0012s0313
